Pathway: Nitrogen metabolism - Bradysia coprophila
KEGG pathway bcoo00910
Organism: Bradysia coprophila (Eukaryotes > Animals > Insects > Diptera)
Genes are placed on KEGG's reference pathway by orthology. The organism may not use every step.
Class: Metabolism > Energy metabolism

The biological process of the nitrogen cycle is a complex interplay among different microorganisms catalyzing different reactions, where nitrogen is found in various oxidation states ranging from +5 in nitrate to -3 in ammonia. The core nitrogen cycle involves four reduction pathways and two oxidation pathways. Nitrogen fixation is the process of reducing atmospheric molecular nitrogen to ammonia, a biologically useful reduced form incorporated into amino acids and other vital compounds. The ability of fixing atmospheric nitrogen by the nitrogenase enzyme complex is present in restricted prokaryotes (diazotrophs). The other reduction pathways are assimilatory nitrate reduction and dissimilatory nitrate reduction both for conversion to ammonia, and denitrification. Denitrification is a respiration in which nitrate or nitrite is reduced as a terminal electron acceptor under low oxygen or anoxic conditions, producing gaseous nitrogen compounds (N2, NO and N2O) to the atmosphere. The two oxidation pathways are nitrification and anaerobic ammonium oxidation (anammox). Nitrification is the oxidation of ammonia (NH3) with oxygen into nitrite followed by the oxidation of nitrite into nitrate. The first step is performed by ammonia-oxidizing microorganisms (e.g., Nitrosomonas and Nitrosococcus) and the second step by nitrite-oxidizing microorganisms (e.g., Nitrobacter). Anammox is a biochemical process of oxidizing ammonium (NH4+) into dinitrogen gas (N2) using nitrite as an electron acceptor. It occurs in the anammoxosome, a membrane bound compartment inside the cytoplasm, of anammox bacteria (e.g., Planctomycetes).

## Reactions
* Ammonia => L-Glutamine. ATP + L-Glutamate + Ammonia <=> ADP + Orthophosphate + L-Glutamine (R00253, EC 6.3.1.2). Catalysed by glutamine synthetase: Gs1 (119066267), Gs2 (119068775), 119081681.
* L-Glutamate <=> Ammonia. L-Glutamate + NAD+ + H2O <=> 2-Oxoglutarate + Ammonia + NADH + H+ (R00243, EC 1.4.1.3). Catalysed by glutamate dehydrogenase (NAD(P)+): 119069906, Gdh (119084695).
* L-Glutamate <=> Ammonia. L-Glutamate + NADP+ + H2O <=> 2-Oxoglutarate + Ammonia + NADPH + H+ (R00248, EC 1.4.1.3, 1.4.1.4). Catalysed by glutamate dehydrogenase (NAD(P)+): 119069906, Gdh; glutamate dehydrogenase (NADP+): 119077109.
* L-Glutamine => L-Glutamate. 2 L-Glutamate + NAD+ <=> L-Glutamine + 2-Oxoglutarate + NADH + H+ (R00093, EC 1.4.1.14). Catalysed by glutamate synthase (NADH): 119080661.
* CO2 => HCO3-. HCO3- + H+ <=> CO2 + H2O (R10092, EC 4.2.1.1). Catalysed by carbonic anhydrase: CAH9 (119068153), 119068993, 119073614, 119077412, 119077588, CAH1 (119078771), CAH3 (119080749), 119081450, 119083125; carbonic anhydrase: CAHbeta (119084056); carbonic anhydrase: 119083846; carbonic anhydrase 4: 119073089, 119079528, 119083124, 119085362.
* HCO3- + Cyanate => Carbamate. Cyanate + H+ + HCO3- <=> CO2 + Carbamate (R03546, EC 4.2.1.104). Catalysed by cyanate lyase: 119071016.
* Formamide => Ammonia + Formate. Formamide + H2O <=> Formate + Ammonia (R00524, EC 3.5.1.49). Catalysed by formamidase: 119078078.
